Organism: Zea mays
Source: MapMan bin assignment (MapMan store resource 537)

Genes assigned to this bin (2):
- grmzm5g801074
- rpl33 (ribosomal protein L33)

MapMan bin: Protein biosynthesis > organelle machinery > plastidial ribosome biogenesis > large ribosomal subunit proteome > component bL33c
Identifier: 17.6.2.2.28
Parent bin: Protein biosynthesis > organelle machinery > plastidial ribosome biogenesis > large ribosomal subunit proteome
